Vesicle trafficking > Golgi-ER retrograde trafficking > vesicle tethering > DSL1 tethering complex > component MIP3
Selaginella moellendorffii, MapMan bin assignment (PLAZA 5.0)

Identifier: 22.2.3.2.4
Parent bin: Vesicle trafficking > Golgi-ER retrograde trafficking > vesicle tethering > DSL1 tethering complex

Genes assigned to this bin (1):
- SMO164G0050
